L-rhamnose degradation in Alkalihalobacillus trypoxylicola

Class: Carbohydrate degradation. Proteins placed by automatic annotation (unreviewed entries).

Sub-pathway: glycerone phosphate from L-rhamnose
Step 1 of 3: L-rhamnose isomerase (EC 5.3.1.14). Genes: rhaA (AZF04_14370, A0A162F2X5)
  L-rhamnopyranose = L-rhamnulose [RHEA:23160]
Step 2 of 3: rhamnulokinase (EC 2.7.1.5). Genes: rhaB (AZF04_14365, A0A161QA74)
  L-rhamnulose + ATP = L-rhamnulose 1-phosphate + ADP + H(+) [RHEA:20117]
